Biosynthesis of ansamycins in Eremothecium cymbalariae (strain CBS 270.75 / DBVPG 7215 / KCTC 17166 / NRRL Y-17582)
Subsystem of Path2Models BMID000000142417, a genome-scale metabolic model of Eremothecium cymbalariae (strain CBS 270.75 / DBVPG 7215 / KCTC 17166 / NRRL Y-17582). It holds 1 reaction and 1 gene.
The model assigns no subsystems; reactions are grouped by the KEGG pathway of their KEGG reaction, so a group may be only a fragment of its pathway. Arrows are two-way because the pipeline did not curate directions.

reaction | equation | compartment | EC | gene rule | PMID
sedoheptulose-7-phosphate:D-glyceraldehyde-3-phosphate glycolaldehydetransferase | sedoheptulose 7-phosphate(2-) + 1-deoxy-1-imino-D-erythrose 4-phosphate <=> 3-amino-3-deoxy-D-fructose 6-phosphate + D-ribose 5-phosphate | intracellular | 2.2.1.-, 2.2.1.1 | Ecym_3454 | -